# Other types of O-glycan biosynthesis - Streptomyces griseoviridis
KEGG pathway sgd00514
Organism: Streptomyces griseoviridis (Prokaryotes > Bacteria > Actinomycetota > Streptomyces)
Genes are placed on KEGG's reference pathway by orthology. The organism may not use every step.
Class: Metabolism > Glycan biosynthesis and metabolism

Reactions:
- Dolichyl phosphate D-mannose + [Protein]-L-serine <=> Dolichyl phosphate + G13027 (R07620, EC 2.4.1.109). Catalysed by dolichyl-phosphate-mannose-protein mannosyltransferase: ELQ87_02300, ELQ87_22685.
